Organism: Hebeloma cylindrosporum. Proteins placed by automatic annotation (unreviewed entries).

Sub-pathway: protoheme from protoporphyrin-IX
Step 1 of 1: protoporphyrin ferrochelatase (EC 4.98.1.1). Genes: M413DRAFT_73948 (A0A0C3C9A2)
  heme b + 2 H(+) = protoporphyrin IX + Fe(2+) [RHEA:22584]

Pathway: protoheme biosynthesis (porphyrin-containing compound metabolism) in Hebeloma cylindrosporum.
